Pseudomonas syringae pv. syringae B301D

Carbohydrate-active enzymes of this genome, by CAZy family (locus or protein name [GenBank protein]).
Taxonomy ID: 1324931
Lineage: cellular organisms; Bacteria; Pseudomonadati; Pseudomonadota; Gammaproteobacteria; Pseudomonadales; Pseudomonadaceae; Pseudomonas; Pseudomonas syringae group; Pseudomonas syringae group genomosp. 1; Pseudomonas syringae; Pseudomonas syringae pv. syringae
Glycoside Hydrolases (GH) in 42 proteins; GlycosylTransferases (GT) in 46 proteins; Polysaccharide Lyases (PL) in 7 proteins; Carbohydrate Esterases (CE) in 2 proteins; Auxiliary Activitys (AA) in 1 proteins; Carbohydrate-Binding Modules (CBM) in 9 proteins

GH1 (1): PsyrB_13525 [AKF46189.1]
GH3 (5): PsyrB_15625 [AKF46602.1]; PsyrB_16955 (NagZ) [AKF46860.1]; PsyrB_16245 (Bglx-1) [AKF46725.1]; PsyrB_08725 [AKF45250.1]; PsyrB_20730 (Bglx-2) [AKF47600.1]
GH5 (1): PsyrB_23865 [AKF48203.1]
GH10 (1): PsyrB_23370 [AKF48118.1]
GH13 (4): PsyrB_12605 (TreS) [AKF46005.1]; PsyrB_12600 [AKF46004.1]; PsyrB_15410 (TreY) [AKF46560.1]; PsyrB_13795 [AKF46243.1]
GH15 (2): PsyrB_11500 [AKF45788.1]; PsyrB_15365 [AKF46551.1]
GH17+GT2 (1): PsyrB_06980 (NdvB) [AKF44920.1]
GH18+CBM12 (1): PsyrB_24710 (ChiC) [AKF48369.1]
GH19 (2): PsyrB_13955 [AKF46274.1]; PsyrB_23775 [AKF48185.1]
GH23 (4): PsyrB_06265 (HrpH) [AKF44778.1]; PsyrB_10230 [AKF45543.1]; PsyrB_17020 [AKF46873.1]; PsyrB_06665 [AKF44857.1]
GH23+CBM50+CBM50+CBM50 (1): PsyrB_08625 (MtlD) [AKF45230.1]
GH24 (1): PsyrB_25520 [AKF48527.1]
GH32 (1): PsyrB_04060 (ScrB) [AKF44347.1]
GH33 (1): PsyrB_18105 [AKF47090.1]
GH39 (1): PsyrB_17075 (PslG) [AKF46884.1]
GH68 (2): PsyrB_04035 (Lsc-1) [AKF44342.1]; PsyrB_10455 (Lsc-2) [AKF45586.1]
GH73 (1): PsyrB_17915 (FlgJ) [AKF47052.1]
GH77 (1): PsyrB_15405 (MalQ) [AKF46559.1]
GH102 (1): PsyrB_04715 [AKF44470.1]
GH103 (2): PsyrB_22655 (SltB) (fragment) [AKF47975.1]; PsyrB_22625 (Hopaj1) [AKF47969.1]
GH128 (1): PsyrB_15610 [AKF46599.1]
GH186 (2): PsyrB_26645 (MdoD) [AKF48744.1]; PsyrB_02215 (MdoG) [AKF43990.1]
GHnc (2): PsyrB_08050 [AKF45124.1]; PsyrB_22650 (Rlpα-2) [AKF47974.1]
GT2 (13): PsyrB_16660 [AKF46801.1]; PsyrB_26740 [AKF48763.1]; PsyrB_04950 (fragment) [AKF44516.1]; PsyrB_16640 [AKF46797.1]; PsyrB_06040 (MigA) [AKF44733.1]; PsyrB_05610 (Alg8) [AKF44647.1]; PsyrB_02220 (MdoH) [AKF43991.1]; PsyrB_04960 (fragment) [AKF44518.1]; PsyrB_02500 [AKF44047.1]; PsyrB_13470 (ArnC) [AKF46178.1]; PsyrB_15440 [AKF46566.1]; PsyrB_10645 [AKF45622.1]; PsyrB_17895 [AKF47048.1]
GT2+GT2 (1): PsyrB_17900 [AKF47049.1]
GT4 (12): PsyrB_17080 (Pslh-1) [AKF46885.1]; PsyrB_16665 [AKF46802.1]; PsyrB_05000 [AKF44526.1]; PsyrB_17070 (PslF) [AKF46883.1]; PsyrB_02980 [AKF44143.1]; PsyrB_16670 [AKF46803.1]; PsyrB_04905 (WpbZ) [AKF44507.1]; PsyrB_02945 (WaaG) [AKF44136.1]; PsyrB_13535 [AKF46191.1]; PsyrB_17085 (PsII) [AKF46886.1]; PsyrB_16675 [AKF46804.1]; PsyrB_05355 [AKF44596.1]
GT4+GT4 (1): PsyrB_04935 [AKF44513.1]
GT5 (1): PsyrB_15395 (GlgA) [AKF46557.1]
GT9 (2): PsyrB_02940 (WaaC) [AKF44135.1]; PsyrB_02935 (RfaF) [AKF44134.1]
GT19 (1): PsyrB_07105 (LpxB) [AKF44944.1]
GT28 (1): PsyrB_21325 (MurG) [AKF47717.1]
GT30 (1): PsyrB_03045 (KdtA) (fragment) [AKF44156.1]
GT35 (1): PsyrB_02200 (GlgP) [AKF43987.1]
GT51 (4): PsyrB_02345 (PonA) [AKF44016.1]; PsyrB_04495 (MrcB) [AKF44432.1]; PsyrB_24555 (MtgA) [AKF48339.1]; PsyrB_22775 [AKF47999.1]
GT73 (1): PsyrB_12635 [AKF46011.1]
GT83 (1): PsyrB_13485 (Arnt-1) [AKF46181.1]
GT104 (1): PsyrB_18735 [AKF47208.1]
GT119 (2): PsyrB_21330 (FtsW) [AKF47718.1]; PsyrB_22660 (MrdB) [AKF47976.1]
GTnc (2): PsyrB_18030 [AKF47075.1]; PsyrB_12365 (Pslh-2) (fragment) [AKF45958.1]
PL1 (2): PsyrB_19950 (Hopak1) [AKF47448.1]; PsyrB_20690 (PnlA) [AKF47592.1]
PL3 (1): PsyrB_06240 (Hrpw1) [AKF44773.1]
PL5 (1): PsyrB_05580 (AlgL) [AKF44641.1]
PL7 (2): PsyrB_17415 [AKF46952.1]; PsyrB_02875 [AKF44122.1]
PL9 (1): PsyrB_04575 [AKF44442.1]
CE4 (1): PsyrB_08880 [AKF45281.1]
CE11 (1): PsyrB_21295 (LpxC) [AKF47711.1]
AA10 (1): PsyrB_14550 [AKF46392.1]
CBM48+GH13 (3): PsyrB_12610 (GlgB) [AKF46006.1]; PsyrB_15400 (TreZ) [AKF46558.1]; PsyrB_15420 (GlgX) [AKF46562.1]
CBM50 (4): PsyrB_25885 [AKF48600.1]; PsyrB_03190 (AmiB) [AKF44185.1]; PsyrB_07190 (NlpD) [AKF44961.1]; PsyrB_00100 [AKF43575.1]